Lipid IV(A) biosynthesis in Trichuris trichiura

Class: Glycolipid biosynthesis. Proteins placed by automatic annotation (unreviewed entries).

Sub-pathway: lipid IV(A) from (3R)-3-hydroxytetradecanoyl-[acyl-carrier-protein] and UDP-N-acetyl-alpha-D-glucosamine
Step 2 of 6: UDP-3-O-acyl-N-acetylglucosamine deacetylase (EC 3.5.1.108). Genes: TTRE_0000867001 (A0A077ZKL7)
  a UDP-3-O-[(3R)-3-hydroxyacyl]-N-acetyl-alpha-D-glucosamine + H2O = a UDP-3-O-[(3R)-3-hydroxyacyl]-alpha-D-glucosamine + acetate [RHEA:67816]
